Regulon: Tp6g27310 targets
Species: Thellungiella parvula
Database: PlantRegMap
Method: promoter scan with the factor's binding motif, no further support

Genes with the motif in their promoter (154):
Tp3g08750, Tp2g06930, Tp7g34300, Tp6g26510, Tp7g26950, Tp3g09570, Tp7g24950, Tp5g00950, Tp5g19910, Tp5g31070, Tp3g31460, Tp5g08920, Tp4g01970, Tp1g08680, Tp2g26920, Tp6g03910, Tp3g01990, Tp6g38330, Tp7g01340, Tp6g07310, Tp4g12190, Tp7g20770, Tp5g18250, Tp7g32400, Tp2g11310,
Tp5g04380, Tp2g20740, Tp2g18970, Tp4g16230, Tp2g21140, Tp5g16130, Tp3g16460, Tp4g02850, Tp4g20160, Tp1g14320, Tp6g32620, Tp7g25410, Tp2g21620, Tp7g20000, Tp6g33090, Tp2g20750, Tp6g04720, Tp4g13120, Tp5g13040, Tp6g18850, Tp2g02650, Tp1g06090, Tp1g34340, Tp4g01850, Tp6g28690,
Tp2g13530, Tp7g15030, Tp2g26040, Tp3g33030, Tp7g31340, Tp6g37940, Tp6g40210, Tp6g06980, Tp7g22290, Tp4g29980, Tp5g17460, Tp5g09110, Tp5g14370, Tp1g41160, Tp4g22020, Tp2g00580, Tp5g14430, Tp2g20320, Tp1g26320, Tp2g16300, Tp1g34510, Tp2g17640, Tp6g31290, Tp3g26130, Tp4g21100,
Tp6g15700, Tp6g03220, Tp6g07300, Tp2g12630, Tp3g22440, Tp2g18850, Tp2g09300, Tp6g32140, Tp4g22420, Tp2g29490, Tp2g18990, Tp5g16470, Tp2g17480, Tp2g14290, Tp6g03160, Tp1g07800, Tp5g13790, Tp6g13100, Tp6g41120, Tp6g29420, Tp6g22600, Tp1g23590, Tp2g13790, Tp6g16710, Tp2g27310,
Tp2g12130, Tp2g08380, Tp7g00440, Tp5g12750, Tp6g08400, Tp6g18300, Tp7g09580, Tp5g31830, Tp1g37550, Tp5g14420, Tp6g29460, Tp2g09060, Tp1g39340, Tp5g01350, Tp5g16690, Tp1g25150, Tp3g01980, Tp7g27310, Tp1g14330, Tp1g17570, Tp3g05300, Tp7g21630, Tp1g40880, Tp6g23760, Tp6g03150,
Tp4g14700, Tp7g26940, Tp6g00210, Tp4g02060, Tp1g11390, Tp2g07360, Tp3g07480, Tp6g04010, Tp7g35700, Tp1g01620, Tp2g01900, Tp6g29070, Tp1g11620, Tp1g38000, Tp6g08390, Tp1g38120, Tp7g26780, Tp1g26310, Tp1g41170, Tp6g13860, Tp5g35320, Tp6g01140, Tp4g15310, Tp5g16560, Tp7g31240,
Tp1g10530, Tp5g01980, Tp5g28160, Tp7g30360
